pyrimidine nucleobases salvage I

Organism: Pseudomonas fluorescens SBW25
Source: PFLU216595Cyc 22.5 (computationally predicted pathway/genome database)

Reaction steps:
1. 5-phospho-α-D-ribose 1-diphosphate + uracil => diphosphate + UMP (EC 2.4.2.9; URACIL-PRIBOSYLTRANS-RXN)
   enzyme: uracil phosphoribosyltransferase, encoded by PFLU_RS04485
   enzyme: bifunctional pyr operon transcriptional regulator/uracil phosphoribosyltransferase, encoded by PFLU_RS28340

Genes (2): PFLU_RS04485, PFLU_RS28340

Identifier: PWY-7183
Synonyms: uracil salvage
Pathway class: Pyrimidine Nucleotide Salvage
Part of: superpathway of pyrimidine nucleobases salvage; pyrimidine nucleobases salvage II
Linked pathways: UMP -> UTP and CTP de novo biosynthesis
Evidence: computational
